A KEGG organism pathway
Organism: Paraclostridium bifermentans (Prokaryotes > Bacteria > Clostridia > Paraclostridium)
Derived from the reference map by orthology, which does not show that the pathway is active here.

Reactions:
  Nitrogen => Ammonia. 16 ATP + Nitrogen + 8 Reduced ferredoxin + 8 H+ + 16 H2O <=> 16 Orthophosphate + 16 ADP + 8 Oxidized ferredoxin + 2 Ammonia + Hydrogen (R05185, EC 1.18.6.1). Catalysed by nitrogenase iron protein NifH: KXZ80_04620.
  Nitrite => Ammonia. Ammonia + 2 H2O + 6 Oxidized ferredoxin <=> Nitrite + 6 Reduced ferredoxin + 6 H+ (R00790, EC 1.7.7.1). Catalysed by ferredoxin-nitrite reductase: KXZ80_09295.
  Carbamoyl phosphate => Carbamate. ATP + Carbamate <=> ADP + Carbamoyl phosphate (R01395, EC 2.7.2.2). Catalysed by carbamate kinase: KXZ80_08970, arcC (KXZ80_10680).
  Ammonia => L-Glutamine. ATP + L-Glutamate + Ammonia <=> ADP + Orthophosphate + L-Glutamine (R00253, EC 6.3.1.2). Catalysed by glutamine synthetase: KXZ80_11565.
  L-Glutamate <=> Ammonia. L-Glutamate + NAD+ + H2O <=> 2-Oxoglutarate + Ammonia + NADH + H+ (R00243, EC 1.4.1.2). Catalysed by glutamate dehydrogenase: KXZ80_14940, KXZ80_16635.
  L-Glutamate <=> Ammonia. L-Glutamate + NADP+ + H2O <=> 2-Oxoglutarate + Ammonia + NADPH + H+ (R00248, EC 1.4.1.13). Catalysed by glutamate synthase (NADPH) small chain: KXZ80_02095, gltA (KXZ80_10175), KXZ80_11625.
  L-Glutamine => L-Glutamate. 2 L-Glutamate + NADP+ <=> L-Glutamine + 2-Oxoglutarate + NADPH + H+ (R00114, EC 1.4.1.13). Catalysed by glutamate synthase (NADPH) small chain: KXZ80_02095, gltA, KXZ80_11625.
  CO2 => HCO3-. HCO3- + H+ <=> CO2 + H2O (R10092, EC 4.2.1.1). Catalysed by carbonic anhydrase: KXZ80_05410, KXZ80_14710.
  Hydroxylamine => Ammonia. Ammonia + NAD+ + H2O <=> Hydroxylamine + NADH + H+ (R00143, EC 1.7.99.1). Catalysed by hydroxylamine reductase: hcp (KXZ80_09395), hcp (KXZ80_09415), hcp (KXZ80_09420).
  2-Nitropropane => Nitrite. Ethylnitronate + Oxygen + Reduced FMN <=> Acetaldehyde + Nitrite + FMN + H2O (R00025, EC 1.13.12.16). Catalysed by nitronate monooxygenase: KXZ80_06550.

Compounds on the reference map, across all species:
Oxygen; CO2; Ammonia; L-Glutamate; Formate; L-Glutamine; Nitrite; Carbamoyl phosphate; Hydroxylamine; Nitrate; HCO3-; Formamide; Nitric oxide; Nitrogen; Nitrile; Nitrous oxide; Cyanate; Carbamate; Hydrazine; Nitroalkane

Name of this pathway: Nitrogen metabolism - Paraclostridium bifermentans
KEGG pathway pbif00910
Class: Metabolism > Energy metabolism

The biological process of the nitrogen cycle is a complex interplay among different microorganisms catalyzing different reactions, where nitrogen is found in various oxidation states ranging from +5 in nitrate to -3 in ammonia. The core nitrogen cycle involves four reduction pathways and two oxidation pathways. Nitrogen fixation is the process of reducing atmospheric molecular nitrogen to ammonia, a biologically useful reduced form incorporated into amino acids and other vital compounds. The ability of fixing atmospheric nitrogen by the nitrogenase enzyme complex is present in restricted prokaryotes (diazotrophs). The other reduction pathways are assimilatory nitrate reduction and dissimilatory nitrate reduction both for conversion to ammonia, and denitrification. Denitrification is a respiration in which nitrate or nitrite is reduced as a terminal electron acceptor under low oxygen or anoxic conditions, producing gaseous nitrogen compounds (N2, NO and N2O) to the atmosphere. The two oxidation pathways are nitrification and anaerobic ammonium oxidation (anammox). Nitrification is the oxidation of ammonia (NH3) with oxygen into nitrite followed by the oxidation of nitrite into nitrate. The first step is performed by ammonia-oxidizing microorganisms (e.g., Nitrosomonas and Nitrosococcus) and the second step by nitrite-oxidizing microorganisms (e.g., Nitrobacter). Anammox is a biochemical process of oxidizing ammonium (NH4+) into dinitrogen gas (N2) using nitrite as an electron acceptor. It occurs in the anammoxosome, a membrane bound compartment inside the cytoplasm, of anammox bacteria (e.g., Planctomycetes).

Related pathways:
  Arginine biosynthesis; Alanine, aspartate and glutamate metabolism; Cyanoamino acid metabolism; Glyoxylate and dicarboxylate metabolism; Methane metabolism; Other carbon fixation pathways
